Sobic.004G306500 targets
Sorghum bicolor, PlantRegMap

Method: promoter motif matches that lie in conserved elements or pass the FunTFBS conservation filter

Targets with a functional binding site (FunTFBS) (14):
Sobic.004G269400, Sobic.010G028100, Sobic.009G172400, Sobic.006G195800, Sobic.003G344900, Sobic.001G379000, Sobic.002G154300, Sobic.007G188300, Sobic.002G260100, Sobic.006G261000, Sobic.006G260900, Sobic.006G148900, Sobic.001G065000, Sobic.001G161000

Targets with a motif in a conserved element (76):
Sobic.001G078500, Sobic.001G085500, Sobic.001G162600, Sobic.001G212100, Sobic.001G219700, Sobic.001G231200, Sobic.001G231300, Sobic.001G368900, Sobic.001G373100, Sobic.001G445400, Sobic.001G494000, Sobic.001G495300, Sobic.002G101400, Sobic.002G194500, Sobic.002G228700, Sobic.002G273000, Sobic.002G276800, Sobic.002G359200, Sobic.002G375800, Sobic.002G393332, Sobic.002G407000, Sobic.003G064200, Sobic.003G070025, Sobic.003G114900, Sobic.003G153800,
Sobic.003G276300, Sobic.003G276400, Sobic.003G281450, Sobic.003G282100, Sobic.003G282800, Sobic.003G313600, Sobic.003G353600, Sobic.003G355500, Sobic.004G019900, Sobic.004G028500, Sobic.004G044500, Sobic.004G087050, Sobic.004G088200, Sobic.004G146200, Sobic.004G186950, Sobic.004G231400, Sobic.004G277400, Sobic.004G279700, Sobic.004G306500, Sobic.005G004100, Sobic.005G129501, Sobic.005G138900, Sobic.005G183200, Sobic.006G044466, Sobic.006G049300,
Sobic.006G075801, Sobic.006G082500, Sobic.006G082600, Sobic.006G128900, Sobic.006G137000, Sobic.006G180000, Sobic.006G207100, Sobic.006G219200, Sobic.007G209200, Sobic.007G209500, Sobic.008G039800, Sobic.009G008300, Sobic.009G011050, Sobic.009G067301, Sobic.009G067700, Sobic.009G083900, Sobic.009G091101, Sobic.009G154200, Sobic.009G202400, Sobic.009G214700, Sobic.009G238000, Sobic.009G244650, Sobic.009G257900, Sobic.010G042500, Sobic.010G047900,
Sobic.010G147000
